Fatty Acid Metabolism in Trabulsiella odontotermitis TbO2 3
Subsystem of EMBL GEMs Trabulsiella odontotermitis TbO2 3, a genome-scale metabolic model of Trabulsiella odontotermitis TbO2 3. It holds 5 reactions and 5 genes.
The model file names no subsystems; reactions are grouped by the subsystem or pathway that their identifiers have in BiGG, VMH, KEGG or MetaCyc, so a group may be only a fragment of its pathway.

1. Fatty acid oxidation (tetradecanoate)
   ATP + 7 CoA + 6 FAD + 6 H2O + 6 NAD+ + Tetradecanoate (n-C14:0) => 7 Acetyl-CoA + AMP + 6 FADH2 + 6 H+ + 6 NADH + Diphosphate  (cytosol)
   Genes: WP_054180553.1 and WP_054181032.1 and WP_054181033.1 and WP_072171052.1

2. Fatty acid oxidation (n-C16:0)
   ATP + 8 CoA + 7 FAD + 7 H2O + Hexadecanoate (n-C16:0) + 7 NAD+ => 8 Acetyl-CoA + AMP + 7 FADH2 + 7 H+ + 7 NADH + Diphosphate  (cytosol)
   Genes: WP_054180553.1 and WP_054181032.1 and WP_054181033.1 and WP_072171052.1

3. Fatty acid oxidation (octadecanoate)
   ATP + 9 CoA + 8 FAD + 8 H2O + 8 NAD+ + Octadecanoate (n-C18:0) => 9 Acetyl-CoA + AMP + 8 FADH2 + 8 H+ + 8 NADH + Diphosphate  (cytosol)
   Genes: WP_054180553.1 and WP_054181032.1 and WP_054181033.1 and WP_072171052.1

4. Malonyl-CoA Decarboxylase cytoplasmic, EC 4.1.1.9
   H+ + Malonyl-CoA => Acetyl-CoA + CO2  (cytosol)
   Genes: WP_054180594.1

5. PLCD
   H2O + Phosphatidyl 1D myo inositol => 1,2-Diacyl-sn-glycerol (dihexadecanoyl, n-C16:0) + H+ + 1D-myo-Inositol 1-phosphate  (cytosol)